A KEGG organism pathway
Organism: Aotus nancymaae (Ma's night monkey) (Eukaryotes > Animals > Mammals > Primates)
Genes are placed on KEGG's reference pathway by orthology. The organism may not use every step.

Interactions and regulation (reference wiring, genes placed by orthology)
  EGF activates EGFR/135271862 [EGFR].
  EGFR/135271862 [EGFR] activates PLCG1/PLCG2, 105711173 [STAT5A]/105711172 [STAT5B], CRK/CRKL and SHC1 group (SHC1, SHC2, SHC3, SHC4) by phosphorylation.
  EGFR/135271862 [EGFR] activates SRC and GRB2.
  PLCG1/PLCG2 is linked to CAMK2B group (CAMK2B, CAMK2A, CAMK2G, CAMK2D, 105726635 [CAMK2]) via D-myo-Inositol 1,4,5-trisphosphate.
  PLCG1/PLCG2 is linked to PRKCA/PRKCB/PRKCG via Diacylglycerol.
  SRC activates PTK2 by phosphorylation.
  CRK/CRKL activates ABL1/ABL2.
  SHC1 group activates GRB2.
  GRB2 activates SOS1/SOS2.
  SOS1/SOS2 activates HRAS group (HRAS, KRAS, NRAS, 105730743 [NRAS]).
  HRAS group activates BRAF/RAF1/ARAF.
  BRAF/RAF1/ARAF activates MAP2K1/MAP2K2 by phosphorylation.
  MAP2K1/MAP2K2 activates MAPK3/MAPK1 by phosphorylation.
  MAPK3/MAPK1 activates MYC and ELK1 by phosphorylation.
  GRB2 activates GAB1.
  GAB1 activates PIK3CB group (PIK3CB, PIK3CA, PIK3CD, PIK3R3, PIK3R2, PIK3R1).
  PIK3CB group is linked to AKT3/AKT2/AKT1 via Phosphatidylinositol-3,4,5-trisphosphate.
  AKT3/AKT2/AKT1 activates MTOR by phosphorylation.
  AKT3/AKT2/AKT1 inhibits BAD, GSK3B, CDKN1B and CDKN1A by phosphorylation.
  MTOR activates RPS6KB1/RPS6KB2/105707993 [RPS6KB] by phosphorylation.
  MTOR inhibits EIF4EBP1 by phosphorylation.
  EGFR/135271862 [EGFR] activates PLCG1/PLCG2, CBL/CBLB, 105711173 [STAT5A]/105711172 [STAT5B] and CRK/CRKL by phosphorylation.
  EGFR/135271862 [EGFR] activates SRC and GRB2.
  EGFR/135271862 [EGFR] acts indirectly on NCK1.
  NCK1 activates PAK1 group (PAK1, PAK2, PAK3, PAK5, PAK6).
  PAK1 group acts indirectly on MAP2K4/MAP2K7/135272563 [MAP2K4].
  MAP2K4/MAP2K7/135272563 [MAP2K4] activates MAPK10/MAPK8/MAPK9 by phosphorylation.
  MAPK10/MAPK8/MAPK9 activates JUN and ELK1 by phosphorylation.
  TGFA activates EGFR/135271862 [EGFR].
  AREG activates EGFR/135271862 [EGFR].
  HBEGF activates EGFR/135271862 [EGFR] and ERBB4.
  ERBB4 activates SHC1 group by phosphorylation.
  ERBB4 activates GRB2 and PIK3CB group.
  ERBB4 activates 105711173 [STAT5A]/105711172 [STAT5B] by phosphorylation.
  EREG activates EGFR/135271862 [EGFR] and ERBB4.
  ERBB2 activates SHC1 group by phosphorylation.
  ERBB2 activates GRB2.
  NRG2 activates ERBB3 and ERBB4.
  ERBB3 activates PIK3CB group.
  The complex of ERBB3 + ERBB2 activates SHC1 group by phosphorylation.
  The complex of ERBB3 + ERBB2 activates GRB2.
  NRG3/110568485 [NRG3] activates ERBB4.
  NRG4 activates ERBB4.
  The complex of ERBB4 + ERBB2 activates SHC1 group by phosphorylation.
  The complex of ERBB4 + ERBB2 activates GRB2 and PIK3CB group.

Genes
  PIK3CB (105716473): phosphatidylinositol 4,5-bisphosphate 3-kinase catalytic subunit beta isoform isoform X1 [K00922; EC 2.7.1.153]
  PIK3CA (105730820): phosphatidylinositol 4,5-bisphosphate 3-kinase catalytic subunit alpha isoform isoform X1 [K00922; EC 2.7.1.153]
  PIK3CD (105731758): phosphatidylinositol 4,5-bisphosphate 3-kinase catalytic subunit delta isoform isoform X1 [K00922; EC 2.7.1.153]
  PLCG1 (105719128): 1-phosphatidylinositol 4,5-bisphosphate phosphodiesterase gamma-1 [K01116; EC 3.1.4.11]
  BAD (105724476): Bcl-2-antagonist of cell death [K02158]
  PIK3R3 (105705018): phosphatidylinositol 3-kinase regulatory subunit gamma isoform X1 [K02649]
  PIK3R2 (105711016): phosphatidylinositol 3-kinase regulatory subunit beta isoform X1 [K02649]
  PIK3R1 (105723946): phosphatidylinositol 3-kinase regulatory subunit alpha isoform X1 [K02649]
  PRKCA (105718208): protein kinase C alpha type isoform X3 [K02677; EC 2.7.11.13]
  HRAS (105719851): (RefSeq) GTPase HRas [K02833]
  GSK3B (105725013): glycogen synthase kinase 3 beta [K03083; EC 2.7.11.26]
  SOS1 (105716110): son of sevenless [K03099]
  SOS2 (105719931): son of sevenless [K03099]
  EGF (105706249): epidermal growth factor [K04357]
  EGFR (105721853): epidermal growth factor receptor [K04361; EC 2.7.10.1]
  135271862: epidermal growth factor receptor [K04361; EC 2.7.10.1]
  GRB2 (105718128): (RefSeq) growth factor receptor-bound protein 2 [K04364]
  BRAF (105713739): B-Raf proto-oncogene serine/threonine-protein kinase [K04365; EC 2.7.11.1]
  RAF1 (105730825): RAF proto-oncogene serine/threonine-protein kinase [K04366; EC 2.7.11.1]
  MAP2K1 (105718717): mitogen-activated protein kinase kinase 1 [K04368; EC 2.7.12.2]
  MAP2K2 (105706136): mitogen-activated protein kinase kinase 2 [K04369; EC 2.7.12.2]
  MAPK3 (105725499): mitogen-activated protein kinase 1/3 [K04371; EC 2.7.11.24]
  MAPK1 (105726903): mitogen-activated protein kinase 1/3 [K04371; EC 2.7.11.24]
  ELK1 (105734548): ETS domain-containing protein Elk-1 [K04375]
  MYC (105716816): Myc proto-oncogene protein [K04377]
  PAK1 (105728987): (RefSeq) serine/threonine-protein kinase PAK 1 [K04409; EC 2.7.11.1]
  PAK2 (105705231): p21-activated kinase 2 [K04410; EC 2.7.11.1]
  MAP2K4 (105717705): mitogen-activated protein kinase kinase 4 [K04430; EC 2.7.12.2]
  135272563: mitogen-activated protein kinase kinase 4 [K04430; EC 2.7.12.2]
  MAP2K7 (105706127): mitogen-activated protein kinase kinase 7 [K04431; EC 2.7.12.2]
  CRK (105714391): C-crk adapter molecule crk [K04438]
  CRKL (105726923): C-crk adapter molecule crk [K04438]
  MAPK10 (105707006): mitogen-activated protein kinase 10 isoform X1 [K04440; EC 2.7.11.24]
  MAPK8 (105709180): mitogen-activated protein kinase 8 isoform X1 [K04440; EC 2.7.11.24]
  MAPK9 (105716715): mitogen-activated protein kinase 9 isoform X1 [K04440; EC 2.7.11.24]
  JUN (105710356): transcription factor AP-1 [K04448]
  AKT3 (105711102): RAC serine/threonine-protein kinase [K04456; EC 2.7.11.1]
  AKT2 (105723415): RAC serine/threonine-protein kinase [K04456; EC 2.7.11.1]
  AKT1 (105730139): RAC serine/threonine-protein kinase [K04456; EC 2.7.11.1]
  CAMK2B (105708081): calcium/calmodulin-dependent protein kinase type II subunit beta isoform X1 [K04515; EC 2.7.11.17]
  CAMK2A (105716406): calcium/calmodulin-dependent protein kinase type II subunit alpha isoform X2 [K04515; EC 2.7.11.17]
  CAMK2G (105722581): calcium/calmodulin-dependent protein kinase type II subunit gamma isoform X1 [K04515; EC 2.7.11.17]
  105726635: calcium/calmodulin-dependent protein kinase (CaM kinase) II [K04515; EC 2.7.11.17]
  CAMK2D (105731929): calcium/calmodulin-dependent protein kinase type II subunit delta isoform X1 [K04515; EC 2.7.11.17]
  105707993: ribosomal protein S6 kinase beta [K04688; EC 2.7.11.1]
  RPS6KB1 (105712459): ribosomal protein S6 kinase beta [K04688; EC 2.7.11.1]
  RPS6KB2 (105717614): ribosomal protein S6 kinase beta [K04688; EC 2.7.11.1]
  CBL (105729511): (RefSeq) E3 ubiquitin-protein ligase CBL isoform X1 [K04707; EC 2.3.2.27]
  ERBB2 (105717028): receptor tyrosine-protein kinase erbB-2 [K05083; EC 2.7.10.1]
  ERBB3 (105715933): receptor tyrosine-protein kinase erbB-3 [K05084; EC 2.7.10.1]
  ERBB4 (105712800): receptor tyrosine-protein kinase erbB-4 [K05085; EC 2.7.10.1]
  NRG2 (105715564): neuregulin 2 [K05456]
  NRG3 (105728217): neuregulin 3 [K05457]
  110568485: neuregulin 3 [K05457]
  NRG4 (105720921): neuregulin 4 [K05458]
  SRC (105719155): proto-oncogene tyrosine-protein kinase Src isoform X1 [K05704; EC 2.7.10.2]
  PTK2 (105723282): focal adhesion kinase 1 [K05725; EC 2.7.10.2]
  PAK3 (105716881): p21-activated kinase 3 [K05733; EC 2.7.11.1]
  PAK6 (105724147): p21-activated kinase 6 [K05735; EC 2.7.11.1]
  PAK5 (105719373): p21-activated kinase 5 [K05736; EC 2.7.11.1]
  PLCG2 (105726497): 1-phosphatidylinositol 4,5-bisphosphate phosphodiesterase gamma-2 [K05859; EC 3.1.4.11]
  SHC1 (105733700): SHC-transforming protein 1 [K06279]
  ABL1 (105721113): abelson tyrosine-protein kinase 1 [K06619; EC 2.7.10.2]
  CDKN1B (105713873): cyclin-dependent kinase inhibitor 1B [K06624]
  CDKN1A (105723503): cyclin-dependent kinase inhibitor 1A [K06625]
  MTOR (105731780): (RefSeq) serine/threonine-protein kinase mTOR [K07203; EC 2.7.11.1]
  EIF4EBP1 (105733522): eukaryotic translation initiation factor 4E binding protein 1 [K07205]
  NCK1 (105716491): NCK adaptor protein 1 [K07365]
  KRAS (105720562): (RefSeq) GTPase KRas isoform X1 [K07827]
  NRAS (105727008): (RefSeq) GTPase NRas isoform X1 [K07828]
  105730743: GTPase HRas-like [K07828]
  HBEGF (105730387): heparin-binding EGF-like growth factor [K08523]
  TGFA (105733332): transforming growth factor, alpha [K08774]
  ARAF (105734540): A-Raf proto-oncogene serine/threonine-protein kinase [K08845; EC 2.7.11.1]
  ABL2 (105711558): abelson tyrosine-protein kinase 2 [K08887; EC 2.7.10.2]
  GAB1 (105718330): GRB2-associated-binding protein 1 [K09593]
  AREG (105725372): amphiregulin [K09782]
  EREG (105725366): epiregulin [K09784]
  105711173: signal transducer and activator of transcription 5A [K11223]
  105711172: signal transducer and activator of transcription 5B [K11224]
  SHC2 (105706187): SHC-transforming protein 2 [K17447]
  SHC3 (105724608): SHC-transforming protein 3 [K17448]
  SHC4 (105710105): SHC-transforming protein 4 [K17449]
  PRKCB (105725611): protein kinase C beta type isoform X1 [K19662; EC 2.7.11.13]
  PRKCG (105732524): protein kinase C gamma type isoform X1 [K19663; EC 2.7.11.13]
  CBLB (105733959): (RefSeq) E3 ubiquitin-protein ligase CBL-B isoform X1 [K22517; EC 2.3.2.27]

The pathway described above: ErbB signaling pathway - Aotus nancymaae (Ma's night monkey)
KEGG pathway anan04012
Class: Environmental Information Processing > Signal transduction

The ErbB family of receptor tyrosine kinases (RTKs) couples binding of extracellular growth factor ligands to intracellular signaling pathways regulating diverse biologic responses, including proliferation, differentiation, cell motility, and survival. Ligand binding to the four closely related members of this RTK family -epidermal growth factor receptor (EGFR, also known as ErbB-1 or HER1), ErbB-2 (HER2), ErbB-3 (HER3), and ErbB-4 (HER4)-induces the formation of receptor homo- and heterodimers and the activation of the intrinsic kinase domain, resulting in phosphorylation on specific tyrosine residues (pY) within the cytoplasmic tail. Signaling effectors containing binding pockets for pY-containing peptides are recruited to activated receptors and induce the various signaling pathways. The Shc- and/or Grb2-activated mitogen-activated protein kinase (MAPK) pathway is a common target downstream of all ErbB receptors. Similarly, the phosphatidylinositol-3-kinase (PI-3K) pathway is directly or indirectly activated by most ErbBs. Several cytoplasmic docking proteins appear to be recruited by specific ErbB receptors and less exploited by others. These include the adaptors Crk, Nck, the phospholipase C gamma (PLCgamma), the intracellular tyrosine kinase Src, or the Cbl E3 ubiquitin protein ligase.
